NAD Metabolism in Anaerolinea thermophila UNI 1
Subsystem of EMBL GEMs Anaerolinea thermophila UNI 1, a genome-scale metabolic model of Anaerolinea thermophila UNI 1. It holds 5 reactions and 4 genes.
The model file names no subsystems; reactions are grouped by the subsystem or pathway that their identifiers have in BiGG, VMH, KEGG or MetaCyc, so a group may be only a fragment of its pathway.

1. Nicotinate-mononucleotide adenylyltransferase (NADS2), EC 6.3.5.1
   ATP + Deamino-NAD+ + L-Glutamine + H2O -> AMP + L-Glutamate + H+ + NAD+ + Diphosphate  (cytosol)
   Genes: WP_013560402.1 or WP_013560717.1

2. Nicotinamide ribonucleotide phosphohydrolase (NMNHYD), EC 3.1.3.5
   H2O + NMN -> Phosphate + N Ribosylnicotinamide C11H15N2O5  (cytosol)
   Genes: WP_013560454.1

3. Purine nucleoside phosphorylase (PNP), EC 2.4.2.1
   Phosphate + N Ribosylnicotinamide C11H15N2O5 <-> H+ + Nicotinamide + Alpha-D-Ribose 1-phosphate  (cytosol)
   Genes: WP_013559409.1

4. Nucleotide phosphatase (NP1), EC 2.4.2.1
   H+ + Nicotinate + Alpha-D-Ribose 1-phosphate -> Phosphate + Nicotinate D-ribonucleoside  (cytosol)
   Genes: WP_013559409.1

5. Nicotinate D-ribonucleotide synthase (ATP) (NICRNS), EC 2.7.1.173
   ATP + Nicotinate D-ribonucleoside -> ADP + H+ + Nicotinate D-ribonucleotide  (cytosol)
   Genes: WP_013560454.1

Genes: WP_013560402.1, WP_013560717.1, WP_013560454.1, WP_013559409.1